Glycine, serine and threonine metabolism in Gramella portivictoriae DSM 23547
Subsystem of EMBL GEMs Gramella portivictoriae DSM 23547, a genome-scale metabolic model of Gramella portivictoriae DSM 23547. It holds 3 reactions and 2 genes.
The model file names no subsystems; reactions are grouped by the subsystem or pathway that their identifiers have in BiGG, VMH, KEGG or MetaCyc, so a group may be only a fragment of its pathway.

- Betaine aldehyde + H2O + NAD+ → Glycine betaine + 2 H+ + NADH in the cytosol. Betaine-aldehyde dehydrogenase (EC 1.2.1.8), encoded by WP_026914946.1.
- Hydrogen sulfide + L-Serine → L-Cysteine + H2O in the cytosol. L-cysteine (EC 4.2.1.22), encoded by WP_035696099.1.
- Glycine + H+ + Lipoylprotein → CO2 + S Aminomethyldihydrolipoylprotein in the cytosol. Glycine-cleavage complex (EC 1.4.4.2), no gene assigned.

Genes: WP_026914946.1, WP_035696099.1